Enzyme: Zfp91
Organism: Mus musculus (translated from human by orthology)
Modification: ubiquitination
Protein name: E3 ubiquitin-protein ligase ZFP91

Substrates and sites (the sources may list a subunit or partner of the modifying enzyme):
1. Hnrnpf: Lys185 [SIGNOR; PMID 29706618]